Histidine metabolism - Capricornis sumatraensis (Sumatran serow)
KEGG pathway csum00340
Organism: Capricornis sumatraensis (Sumatran serow) (Eukaryotes > Animals > Mammals > Artiodactyla)
Genes are placed on KEGG's reference pathway by orthology. The organism may not use every step.
Class: Metabolism > Amino acid metabolism

Histidine degradation, histidine => N-formiminoglutamate => glutamate (module M00045, complete in this genome)
1) L-Histidine => Urocanate. L-Histidine <=> Urocanate + Ammonia (R01168, EC 4.3.1.3). Catalysed by histidine ammonia-lyase: HAL (138078502).
2) Urocanate => 4-Imidazolone-5-propanoate. 4-Imidazolone-5-propanoate <=> Urocanate + H2O (R02914, EC 4.2.1.49). Catalysed by urocanate hydratase: UROC1 (138087695).
3) 4-Imidazolone-5-propanoate => N-Formimino-L-glutamate. 4-Imidazolone-5-propanoate + H2O <=> N-Formimino-L-glutamate (R02288, EC 3.5.2.7). Catalysed by imidazolonepropionase: AMDHD1 (138077774).
4) N-Formimino-L-glutamate => N-Formyl-L-glutamate. Reaction R02286. No gene is listed for this step.
5) N-Formyl-L-glutamate => L-Glutamate. Reaction R00525. No gene is listed for this step.
* Alternative to steps 4-5: N-Formimino-L-glutamate <=> L-Glutamate. 5-Formiminotetrahydrofolate + L-Glutamate <=> Tetrahydrofolate + N-Formimino-L-glutamate (R02287, EC 2.1.2.5). Catalysed by glutamate formiminotransferase / formiminotetrahydrofolate cyclodeaminase: FTCD (138087310).

Further reactions
* N(pi)-Methyl-L-histidine => beta-Alanyl-N(pi)-methyl-L-histidine. ATP + N(pi)-Methyl-L-histidine + beta-Alanine <=> ADP + Orthophosphate + beta-Alanyl-N(pi)-methyl-L-histidine (R03286, EC 6.3.2.11). Catalysed by carnosine synthase: CARNS1 (138084384).
* beta-Alanyl-N(pi)-methyl-L-histidine => N(pi)-Methyl-L-histidine. beta-Alanyl-N(pi)-methyl-L-histidine + H2O <=> beta-Alanine + N(pi)-Methyl-L-histidine (R03288, EC 3.4.13.20). Catalysed by beta-Ala-His dipeptidase: CNDP1 (138097699).
* Imidazole-4-acetaldehyde => Imidazole-4-acetate. Imidazole-4-acetaldehyde + NAD+ + H2O <=> Imidazole-4-acetate + NADH + H+ (R04065, EC 1.2.1.3). Catalysed by aldehyde dehydrogenase (NAD+): ALDH1B1 (138081370), ALDH3A2 (138084742), ALDH2 (138094098); aldehyde dehydrogenase family 9 member A1: ALDH9A1 (138072933); aldehyde dehydrogenase family 7 member A1: ALDH7A1 (138085238).
* N-Formyl-L-aspartate => L-Aspartate. N-Formyl-L-aspartate + H2O <=> Formate + L-Aspartate (R00526, EC 3.5.1.15). Catalysed by aspartoacylase: ASPA (138083190).
* L-Histidine => Carnosine. ATP + L-Histidine + beta-Alanine <=> ADP + Orthophosphate + Carnosine (R01164, EC 6.3.2.11). Catalysed by carnosine synthase: CARNS1.
* Carnosine => L-Histidine. Carnosine + H2O <=> beta-Alanine + L-Histidine (R01166, EC 3.4.13.18, 3.4.13.20). Catalysed by beta-Ala-His dipeptidase: CNDP1; cytosolic nonspecific dipeptidase: CNDP2 (138097454).
* L-Histidine => Histamine. L-Histidine <=> Histamine + CO2 (R01167, EC 4.1.1.22). Catalysed by histidine decarboxylase: HDC (138074364).
* Histamine => Imidazole-4-acetaldehyde. Histamine + Oxygen + H2O <=> Imidazole-4-acetaldehyde + Ammonia + Hydrogen peroxide (R02150, EC 1.4.3.22). Catalysed by diamine oxidase: AOC1 (138079903).
* Histamine => N-Methylhistamine. S-Adenosyl-L-methionine + Histamine <=> S-Adenosyl-L-homocysteine + N-Methylhistamine (R02155, EC 2.1.1.8). Catalysed by histamine N-methyltransferase: HNMT (138076800).
* N-Methylhistamine => Methylimidazole acetaldehyde. N-Methylhistamine + H2O + Oxygen <=> Methylimidazole acetaldehyde + Ammonia + Hydrogen peroxide (R04674, EC 1.4.3.22, 1.4.3.4). Catalysed by monoamine oxidase: MAOA (138070808), MAOB (138071419); diamine oxidase: AOC1.
* Methylimidazole acetaldehyde => Methylimidazoleacetic acid. Methylimidazole acetaldehyde + NAD+ + H2O <=> Methylimidazoleacetic acid + NADH + H+ (R04996, EC 1.2.1.5). Catalysed by aldehyde dehydrogenase (NAD(P)+): ALDH3B1 (138083171), 138083405, ALDH3A1 (138083626).
* Carnosine => beta-Alanyl-N(pi)-methyl-L-histidine. S-Adenosyl-L-methionine + Carnosine <=> S-Adenosyl-L-homocysteine + beta-Alanyl-N(pi)-methyl-L-histidine (R02144, EC 2.1.1.22). Catalysed by carnosine N-methyltransferase: CARNMT1 (138081189).

Modules complete in this genome
* Histidine degradation, histidine => N-formiminoglutamate => glutamate (M00045)
